Organism: Saccharum spontaneum
Source: MapMan bin assignment (PLAZA 5.0)

Membrane fusogen (2):
Sspon.02G0036710-1B, Sspon.02G0036710-2C

Factor (4):
Sspon.08G0011140-1T, Sspon.08G0021790-1B, Sspon.08G0021790-1P, Sspon.08G0021790-2D

Adhesion factor (2):
Sspon.02G0014430-2B, Sspon.02G0014430-1A

Interaction factor (4):
Sspon.01G0038740-2C, Sspon.07G0034580-1C, Sspon.07G0034580-2D, Sspon.01G0038740-1B

MapMan bin: Cell cycle organisation > germline development > gamete fusion
Identifier: 13.7.2
Parent bin: Cell cycle organisation > germline development
Child terms with annotated genes: Cell cycle organisation > germline development > gamete fusion > gamete membrane fusogen (HAP2) (2); Cell cycle organisation > germline development > gamete fusion > gamete fusion factor (DMP8-9) (4); Cell cycle organisation > germline development > gamete fusion > gamete adhesion factor (GEX2) (2); Cell cycle organisation > germline development > gamete fusion > gamete interaction factor (EC1) (4)
